Phosphatidylglycerol biosynthesis in Clostridium oryzae

Class: Phospholipid metabolism. Proteins placed by automatic annotation (unreviewed entries).

Sub-pathway: phosphatidylglycerol from CDP-diacylglycerol
Step 1 of 2: CDP-diacylglycerol--glycerol-3-phosphate 1-phosphatidyltransferase (EC 2.7.8.5). Genes: pgsA_3 (CLORY_21280, A0A1V4IP80), pgsA_2 (CLORY_18630, A0A1V4IR38)
  a CDP-1,2-diacyl-sn-glycerol + sn-glycerol 3-phosphate = a 1,2-diacyl-sn-glycero-3-phospho-(1'-sn-glycero-3'-phosphate) + CMP + H(+) [RHEA:12593]

Not placed at a step:
Other members. Genes: pgsA_1 (CLORY_14790, A0A1V4ISS6)
